Organism: Burkholderia reimsis. Proteins placed by automatic annotation (unreviewed entries).

Member: glycine hydroxymethyltransferase (EC 2.1.2.1). Genes: glyA (DPV79_32835, A0A365QMM3), glyA (DPV79_28750, A0A365QNC5)
  (6R)-5,10-methylene-5,6,7,8-tetrahydrofolate + glycine + H2O = (6S)-5,6,7,8-tetrahydrofolate + L-serine [RHEA:15481]
Member: methylenetetrahydrofolate reductase (NADH) (EC 1.5.1.54); methylenetetrahydrofolate reductase [NAD(P)H] (EC 1.5.1.20). Genes: metF (DPV79_35245, A0A365QJP6)
  (6S)-5-methyl-5,6,7,8-tetrahydrofolate + NAD(+) = (6R)-5,10-methylene-5,6,7,8-tetrahydrofolate + NADH + H(+) [RHEA:19821]
Member: methenyltetrahydrofolate cyclohydrolase (EC 3.5.4.9); methylenetetrahydrofolate dehydrogenase (NADP(+)) (EC 1.5.1.5). Genes: folD (DPV79_20935, A0A365QS49)
  (6R)-5,10-methenyltetrahydrofolate + H2O = (6R)-10-formyltetrahydrofolate + H(+) [RHEA:23700]
  (6R)-5,10-methylene-5,6,7,8-tetrahydrofolate + NADP(+) = (6R)-5,10-methenyltetrahydrofolate + NADPH [RHEA:22812]

Pathway: tetrahydrofolate interconversion (one-carbon metabolism) in Burkholderia reimsis.
